DTTP biosynthesis in Corynebacterium qintianiae

Class: Pyrimidine metabolism. Proteins placed by automatic annotation (unreviewed entries).

Member: thymidylate synthase (EC 2.1.1.45). Genes: thyA (G7Y29_03095, A0A7T0KN49)
  dUMP + (6R)-5,10-methylene-5,6,7,8-tetrahydrofolate = 7,8-dihydrofolate + dTMP [RHEA:12104]
Member: thymidylate synthase (FAD) (EC 2.1.1.148). Genes: thyX (G7Y29_06615, A0A7T0KLE1)
  dUMP + (6R)-5,10-methylene-5,6,7,8-tetrahydrofolate + NADPH + H(+) = dTMP + (6S)-5,6,7,8-tetrahydrofolate + NADP(+) [RHEA:29043]
